Pathway: Aminoacyl-tRNA biosynthesis - Frigidibacter mobilis
KEGG pathway daa00970
Organism: Frigidibacter mobilis (Prokaryotes > Bacteria > Alphaproteobacteria > Frigidibacter)
Genes are placed on KEGG's reference pathway by orthology. The organism may not use every step.
Class: Genetic Information Processing > Translation

Reactions
* L-Tyrosine => L-Tyrosyl-tRNA(Tyr). ATP + L-Tyrosine + tRNA(Tyr) <=> AMP + Diphosphate + L-Tyrosyl-tRNA(Tyr) (R02918, EC 6.1.1.1). Catalysed by tyrosyl-tRNA synthetase: AKL17_1689.
* L-Alanine => L-Alanyl-tRNA. ATP + L-Alanine + tRNA(Ala) <=> AMP + Diphosphate + L-Alanyl-tRNA (R03038, EC 6.1.1.7). Catalysed by alanyl-tRNA synthetase: AKL17_2432.
* L-Arginine => L-Arginyl-tRNA(Arg). ATP + L-Arginine + tRNA(Arg) <=> AMP + Diphosphate + L-Arginyl-tRNA(Arg) (R03646, EC 6.1.1.19). Catalysed by arginyl-tRNA synthetase: AKL17_2530.
* L-Asparaginyl-tRNA(Asn) => L-Aspartyl-tRNA(Asn). L-Asparaginyl-tRNA(Asn) + L-Glutamate + Orthophosphate + ADP <=> L-Aspartyl-tRNA(Asn) + L-Glutamine + ATP + H2O (R04212, EC 6.3.5.6). Catalysed by aspartyl-tRNA(Asn)/glutamyl-tRNA(Gln) amidotransferase subunit A: AKL17_2970, AKL17_4653; aspartyl-tRNA(Asn)/glutamyl-tRNA(Gln) amidotransferase subunit B: AKL17_1223; aspartyl-tRNA(Asn)/glutamyl-tRNA(Gln) amidotransferase subunit C: AKL17_2971.
* L-Cysteine => L-Cysteinyl-tRNA(Cys). ATP + L-Cysteine + tRNA(Cys) <=> AMP + Diphosphate + L-Cysteinyl-tRNA(Cys) (R03650, EC 6.1.1.16). Catalysed by cysteinyl-tRNA synthetase: AKL17_1922.
* Glutaminyl-tRNA => L-Glutamyl-tRNA(Gln). Glutaminyl-tRNA + L-Glutamate + Orthophosphate + ADP <=> L-Glutamyl-tRNA(Gln) + L-Glutamine + ATP + H2O (R03905, EC 6.3.5.7). Catalysed by aspartyl-tRNA(Asn)/glutamyl-tRNA(Gln) amidotransferase subunit A: AKL17_2970, AKL17_4653; aspartyl-tRNA(Asn)/glutamyl-tRNA(Gln) amidotransferase subunit B: AKL17_1223; aspartyl-tRNA(Asn)/glutamyl-tRNA(Gln) amidotransferase subunit C: AKL17_2971.
* Glycine => Glycyl-tRNA(Gly). ATP + Glycine + tRNA(Gly) <=> AMP + Diphosphate + Glycyl-tRNA(Gly) (R03654, EC 6.1.1.14). Catalysed by glycyl-tRNA synthetase alpha chain: AKL17_2708; glycyl-tRNA synthetase beta chain: AKL17_2706.
* L-Histidine => L-Histidyl-tRNA(His). ATP + L-Histidine + tRNA(His) <=> AMP + Diphosphate + L-Histidyl-tRNA(His) (R03655, EC 6.1.1.21). Catalysed by histidyl-tRNA synthetase: AKL17_0648.
* L-Isoleucine => L-Isoleucyl-tRNA(Ile). ATP + L-Isoleucine + tRNA(Ile) <=> AMP + Diphosphate + L-Isoleucyl-tRNA(Ile) (R03656, EC 6.1.1.5). Catalysed by isoleucyl-tRNA synthetase: AKL17_0317.
* L-Leucine => L-Leucyl-tRNA. ATP + L-Leucine + tRNA(Leu) <=> AMP + Diphosphate + L-Leucyl-tRNA (R03657, EC 6.1.1.4). Catalysed by leucyl-tRNA synthetase: AKL17_4638.
* L-Lysine => L-Lysyl-tRNA. ATP + L-Lysine + tRNA(Lys) <=> AMP + Diphosphate + L-Lysyl-tRNA (R03658, EC 6.1.1.6). Catalysed by lysyl-tRNA synthetase, class I: AKL17_0299.
* L-Methionine => L-Methionyl-tRNA. ATP + L-Methionine + tRNA(Met) <=> AMP + Diphosphate + L-Methionyl-tRNA (R03659, EC 6.1.1.10). Catalysed by methionyl-tRNA synthetase: AKL17_3014.
* L-Methionyl-tRNA + 10-Formyltetrahydrofolate <=> Tetrahydrofolate + N-Formylmethionyl-tRNA (R03940, EC 2.1.2.9). Catalysed by methionyl-tRNA formyltransferase: AKL17_0364.
* L-Phenylalanine => L-Phenylalanyl-tRNA(Phe). ATP + L-Phenylalanine + tRNA(Phe) <=> AMP + Diphosphate + L-Phenylalanyl-tRNA(Phe) (R03660, EC 6.1.1.20). Catalysed by phenylalanyl-tRNA synthetase alpha chain: AKL17_3586; phenylalanyl-tRNA synthetase beta chain: AKL17_3585.
* L-Proline => L-Prolyl-tRNA(Pro). ATP + L-Proline + tRNA(Pro) <=> AMP + Diphosphate + L-Prolyl-tRNA(Pro) (R03661, EC 6.1.1.15). Catalysed by prolyl-tRNA synthetase: AKL17_2379.
* L-Serine => L-Seryl-tRNA(Ser). ATP + L-Serine + tRNA(Ser) <=> AMP + Diphosphate + L-Seryl-tRNA(Ser) (R03662, EC 6.1.1.11). Catalysed by seryl-tRNA synthetase: AKL17_2305.
* L-Threonine => L-Threonyl-tRNA(Thr). ATP + L-Threonine + tRNA(Thr) <=> AMP + Diphosphate + L-Threonyl-tRNA(Thr) (R03663, EC 6.1.1.3). Catalysed by threonyl-tRNA synthetase: AKL17_1448.
* L-Tryptophan => L-Tryptophanyl-tRNA(Trp). ATP + L-Tryptophan + tRNA(Trp) <=> AMP + Diphosphate + L-Tryptophanyl-tRNA(Trp) (R03664, EC 6.1.1.2). Catalysed by tryptophanyl-tRNA synthetase: AKL17_0603.
* L-Valine => L-Valyl-tRNA(Val). ATP + L-Valine + tRNA(Val) <=> AMP + Diphosphate + L-Valyl-tRNA(Val) (R03665, EC 6.1.1.9). Catalysed by valyl-tRNA synthetase: AKL17_3034.
* L-Aspartate => L-Aspartyl-tRNA(Asp). tRNA(Asp) + L-Aspartate + ATP <=> L-Aspartyl-tRNA(Asp) + Diphosphate + AMP (R05577, EC 6.1.1.12). Catalysed by aspartyl-tRNA synthetase: AKL17_1157.
* L-Glutamate => L-Glutamyl-tRNA(Glu). tRNA(Glu) + L-Glutamate + ATP <=> L-Glutamyl-tRNA(Glu) + Diphosphate + AMP (R05578, EC 6.1.1.17). Catalysed by glutamyl-tRNA synthetase: AKL17_1968, AKL17_0261.
* L-Serine => L-Seryl-tRNA(Sec). ATP + L-Serine + tRNA(Sec) <=> AMP + Diphosphate + L-Seryl-tRNA(Sec) (R08218, EC 6.1.1.11). Catalysed by seryl-tRNA synthetase: AKL17_2305.

Other genes on the map
* AKL17_2916: tRNA-Ala [K14218]
* AKL17_3123: tRNA-Ala [K14218]
* AKL17_3408: tRNA-Ala [K14218]
* AKL17_4128: tRNA-Ala [K14218]
* AKL17_2914: tRNA-Arg [K14219]
* AKL17_0479: tRNA-Arg [K14219]
* AKL17_1417: tRNA-Arg [K14219]
* AKL17_4598: tRNA-Arg [K14219]
* AKL17_1574: tRNA-Asn [K14220]
* AKL17_2034: tRNA-Asp [K14221]
* AKL17_2032: tRNA-Asp [K14221]
* AKL17_3464: tRNA-Cys [K14222]
* AKL17_0697: tRNA-Gln [K14223]
* AKL17_2757: tRNA-Glu [K14224]
* AKL17_2509: tRNA-Gly [K14225]
* AKL17_2842: tRNA-Gly [K14225]
* AKL17_2843: tRNA-Gly [K14225]
* AKL17_3414: tRNA-Gly [K14225]
* AKL17_1097: tRNA-His [K14226]
* AKL17_3409: tRNA-Ile [K14227]
* AKL17_4129: tRNA-Ile [K14227]
* AKL17_1891: tRNA-Leu [K14228]
* AKL17_2678: tRNA-Leu [K14228]
* AKL17_2641: tRNA-Leu [K14228]
* AKL17_3020: tRNA-Leu [K14228]
* AKL17_4292: tRNA-Leu [K14228]
* AKL17_4242: tRNA-Lys [K14229]
* AKL17_3405: tRNA-Met [K14230]
* AKL17_1333: tRNA-Met [K14230]
* AKL17_3757: tRNA-Met [K14230]
* AKL17_4125: tRNA-Met [K14230]
* AKL17_1077: tRNA-Phe [K14231]
* AKL17_1442: tRNA-Pro [K14232]
* AKL17_2505: tRNA-Pro [K14232]
* AKL17_4207: tRNA-Pro [K14232]
* AKL17_1813: tRNA-Ser [K14233]
* AKL17_2620: tRNA-Ser [K14233]
* AKL17_2666: tRNA-Ser [K14233]
* AKL17_3647: tRNA-Ser [K14233]
* AKL17_1092: tRNA-Thr [K14234]
* AKL17_2423: tRNA-Thr [K14234]
* AKL17_4582: tRNA-Thr [K14234]
* AKL17_0410: tRNA-Trp [K14235]
* AKL17_1776: tRNA-Val [K14237]
* AKL17_2080: tRNA-Val [K14237]
* AKL17_4157: tRNA-Val [K14237]
